EMBL GEMs Desulfovibrio brasiliensis JCM 12178: Folate biosynthesis
Organism: Desulfovibrio brasiliensis JCM 12178
3 reactions and 2 genes.
The model file names no subsystems; reactions are grouped by the subsystem or pathway that their identifiers have in BiGG, VMH, KEGG or MetaCyc, so a group may be only a fragment of its pathway.

1. Dihydroneopterin aldolase (DHNPA_1)
   Dihydroneopterin => Glycolaldehyde + 2 Amino 4 hydroxy 6 hydroxymethyl 7 8 dihydropteridine  (cytosol)

2. Dihydropteroate synthase (DHPS)
   4-Aminobenzoate + 2 Amino 4 hydroxy 6 hydroxymethyl 7 8 dihydropteridine => Dihydropteroate + H2O  (cytosol)
   Genes: WP_054648930.1

3. PABB, EC 2.6.1.85
   Chorismate + Ammonium => 4-amino-4-deoxychorismate + H2O  (cytosol)
   Genes: WP_054650061.1

Genes: WP_054648930.1, WP_054650061.1